Tryptophan metabolism in Bifidobacterium adolescentis ERR2230053
Subsystem of AGORA2 Bifidobacterium adolescentis ERR2230053, a genome-scale metabolic model of Bifidobacterium adolescentis ERR2230053, version 2.01. It holds 6 reactions and 10 genes.

- chorismate + L-glutamine -> anthranilate + L-glutamate + H+ + Pyruvate in the cytosol. anthranilate synthase (EC 4.1.3.27), encoded by (ERR2230053.contigs.RAST.CDS.1257 or ERR2230053.contigs.RAST.CDS.3442) and (ERR2230053.contigs.RAST.CDS.106 or ERR2230053.contigs.RAST.CDS.2239). MetaNetX MNXR32743.
- anthranilate + 5-Phospho-alpha-D-ribose 1-diphosphate -> Diphosphate + N-(5-Phospho-D-ribosyl)anthranilate in the cytosol. anthranilate phosphoribosyltransferase (EC 2.4.2.18), encoded by ERR2230053.contigs.RAST.CDS.509 or ERR2230053.contigs.RAST.CDS.2702. MetaNetX MNXR68365.
- chorismate + Ammonium -> anthranilate + H2O + H+ + Pyruvate in the cytosol. anthranilate synthase 2 (EC 4.1.3.27), encoded by (ERR2230053.contigs.RAST.CDS.3442 or ERR2230053.contigs.RAST.CDS.1257) and (ERR2230053.contigs.RAST.CDS.2239 or ERR2230053.contigs.RAST.CDS.106). MetaNetX MNXR81688.
- C-(3-Indolyl)-glycerol 3-phosphate + L-serine -> Glyceraldehyde 3-phosphate + H2O + L-tryptophan in the cytosol. tryptophan synthase (indoleglycerol phosphate) (EC 4.2.1.20), encoded by (ERR2230053.contigs.RAST.CDS.1692 or ERR2230053.contigs.RAST.CDS.2240) and (ERR2230053.contigs.RAST.CDS.2241 or ERR2230053.contigs.RAST.CDS.1691). MetaNetX MNXR7565.
- C-(3-Indolyl)-glycerol 3-phosphate <-> Glyceraldehyde 3-phosphate + Indole in the cytosol. (1S,2R)-1-C-(indol-3-yl)glycerol 3-phosphate (EC 4.2.1.20), encoded by (ERR2230053.contigs.RAST.CDS.1691 or ERR2230053.contigs.RAST.CDS.2241) and (ERR2230053.contigs.RAST.CDS.2240 or ERR2230053.contigs.RAST.CDS.1692). MetaNetX MNXR9546.
- Indole + L-serine -> H2O + L-tryptophan in the cytosol. tryptophan synthase (indole) (EC 4.2.1.122, 4.2.1.20), encoded by (ERR2230053.contigs.RAST.CDS.2241 or ERR2230053.contigs.RAST.CDS.1691) and (ERR2230053.contigs.RAST.CDS.2240 or ERR2230053.contigs.RAST.CDS.1692).

Genes: ERR2230053.contigs.RAST.CDS.509, ERR2230053.contigs.RAST.CDS.2702, ERR2230053.contigs.RAST.CDS.1257, ERR2230053.contigs.RAST.CDS.3442, ERR2230053.contigs.RAST.CDS.106, ERR2230053.contigs.RAST.CDS.2239, ERR2230053.contigs.RAST.CDS.1692, ERR2230053.contigs.RAST.CDS.2240, ERR2230053.contigs.RAST.CDS.2241, ERR2230053.contigs.RAST.CDS.1691